Organism: Natronolimnohabitans innermongolicus JCM 12255. Proteins placed by automatic annotation (unreviewed entries).

Sub-pathway: sn-glycerol 3-phosphate from glycerol
Step 1 of 1: glycerol kinase (EC 2.7.1.30). Genes: glpK (C493_17216, L9WR61)
  glycerol + ATP = sn-glycerol 3-phosphate + ADP + H(+) [RHEA:21644]

Sub-pathway: glycerone phosphate from sn-glycerol 3-phosphate (anaerobic route)
Step 1 of 1: glycerol-3-phosphate dehydrogenase (EC 1.1.5.3). Genes: C493_17211 (L9WQB3)
  a quinone + sn-glycerol 3-phosphate = dihydroxyacetone phosphate + a quinol [RHEA:18977]

Pathway: glycerol degradation via glycerol kinase pathway (polyol metabolism) in Natronolimnohabitans innermongolicus JCM 12255.
